Organism: Oryza sativa ssp. indica
Source: MapMan bin assignment (PLAZA 5.0)

Genes assigned to this bin (2):
- OsR498G1120523800.01
- OsR498G0714753100.01

MapMan bin: RNA processing > mRNA sequestration > mRNA-binding regulatory factor (UBP1)
Identifier: 16.8.3
Parent bin: RNA processing > mRNA sequestration
